Organism: Caenorhabditis elegans

Inferred computationally, by protein orthology, from the curated human pathway; names of forms and residue numbers follow that pathway's proteins.

Steps, following the curated links (steps without a link are placed after those that make their inputs):

1. RUNX1 binds PRMT1
Equation: RUNX1:CBFB + PRMT1 (prmt-1) => RUNX1:CBFB:PRMT1
Location: nucleoplasm
Where:
  RUNX1:CBFB = complex of bro-1, RUNX1 (rnt-1)
  RUNX1:CBFB:PRMT1 = complex of RUNX1:CBFB, PRMT1 (prmt-1)
References, PMID: 18316480
Follows, from another pathway: CBFB binds RUNX1
Followed by: step 2

2. PRMT1 arginine-methylates RUNX1
Equation: RUNX1:CBFB:PRMT1 + 2 SAM => 2 SAH + MeR206,MeR210-RUNX1:CBFB:PRMT1
Location: nucleoplasm
Catalyst: RUNX1:CBFB:PRMT1, protein-arginine N-methyltransferase activity (active unit: PRMT1 (prmt-1)) (EC 2.1.1)
Where:
  SAM = S-adenosyl-L-methionine zwitterion
  SAH = S-adenosyl-L-homocysteine zwitterion
  MeR206,MeR210-RUNX1:CBFB:PRMT1 = complex of bro-1, MeR206,MeR210-RUNX1 (rnt-1), PRMT1 (prmt-1)
  MeR206,MeR210-RUNX1 (rnt-1): with omega-N-methyl-L-arginine at 206, omega-N-methyl-L-arginine at 210
References, PMID: 18316480, 26010396

3. Core MLL complex methylates H3K4Me2-Nucleosome at the ITGA2B gene promoter
Equation: 2 SAM + H3K4me2-Nucleosome:ITGA2B gene:RUNX1,MeR206,MeR210-RUNX1:CBFB:PRMT1:GATA1:ZFPM1:Core MLL complex:EP300:KAT2B => H3K4me3-Nucleosome:ITGA2B gene:RUNX1,MeR206,MeR210-RUNX1:CBFB:PRMT1:GATA1:ZFPM1:Core MLL complex:EP300:KAT2B + 2 SAH
Location: nucleoplasm
Catalyst: H3K4me2-Nucleosome:ITGA2B gene:RUNX1,MeR206,MeR210-RUNX1:CBFB:PRMT1:GATA1:ZFPM1:Core MLL complex:EP300:KAT2B, histone H3K4 methyltransferase activity (active unit: Core MLL complex)
Where:
  H3K4me2-Nucleosome:ITGA2B gene:RUNX1,MeR206,MeR210-RUNX1:CBFB:PRMT1:GATA1:ZFPM1:Core MLL complex:EP300:KAT2B = complex of RUNX1,MeR206,MeR210-RUNX1:CBFB:PRMT1:GATA1:ZFPM1:Core MLL complex:EP300:KAT2B, Nucleosome with H3K4me2, Ghost homologue of ITGA2B gene
  RUNX1,MeR206,MeR210-RUNX1:CBFB:PRMT1:GATA1:ZFPM1:Core MLL complex:EP300:KAT2B = complex of EP300 (cbp-1), GATA1:ZFPM1, pcaf-1, Core MLL complex, RUNX1,MeR206,MeR210-RUNX1:CBFB:PRMT1
  GATA1:ZFPM1 = complex of elt-2, Ghost homologue of ZFPM1
  Core MLL complex = any of MLL3 complex, MLL4 complex, SET1A complex, SET1B complex
  MLL3 complex = complex of WRAD complex, set-16(1-4911)
  WRAD complex = complex of rbbp-5, ash-2, wdr-5.1, Ghost homologue of DPY30
  MLL4 complex = complex of WRAD complex, set-16(1-5537)
  SET1A complex = complex of SETD1A (set-2), WRAD complex
  SET1B complex = complex of WRAD complex, SETD1B (set-2)
  RUNX1,MeR206,MeR210-RUNX1:CBFB:PRMT1 = any of RUNX1:CBFB, MeR206,MeR210-RUNX1:CBFB:PRMT1
  Nucleosome with H3K4me2 = complex of 2 Histone H3 (H3K4me2), 2 Ghost homologue of Histone H2B, 2 his-56 (his-1), 2 Histone H2A
  Histone H3 (H3K4me2) = any of Me2K5-H3F3A (his-71), Homologues of Me2K5-HIST1H3A
  Me2K5-H3F3A (his-71): with N6,N6-dimethyl-L-lysine at 5
  Homologues of Me2K5-HIST1H3A = any of Me2K5-HIST1H3A (his-40), Me2K5-HIST1H3A (his-2)
  Me2K5-HIST1H3A (his-40): with N6,N6-dimethyl-L-lysine at 5
  Me2K5-HIST1H3A (his-2): with N6,N6-dimethyl-L-lysine at 5
  Histone H2A = any of htz-1
  H3K4me3-Nucleosome:ITGA2B gene:RUNX1,MeR206,MeR210-RUNX1:CBFB:PRMT1:GATA1:ZFPM1:Core MLL complex:EP300:KAT2B = complex of RUNX1,MeR206,MeR210-RUNX1:CBFB:PRMT1:GATA1:ZFPM1:Core MLL complex:EP300:KAT2B, Ghost homologue of ITGA2B gene, Nucleosome with H3K4me3
  Nucleosome with H3K4me3 = complex of 2 Ghost homologue of Histone H2B, 2 his-56 (his-1), 2 Histone H2A, 2 Histone H3 (H3K4me3)
  Histone H3 (H3K4me3) = any of Me3K5-H3F3A (his-71), Homologues of Me3K5-HIST1H3A
  Me3K5-H3F3A (his-71): with N6,N6,N6-trimethyl-L-lysine at 5
  Homologues of Me3K5-HIST1H3A = any of Me3K5-HIST1H3A (his-40), Me3K5-HIST1H3A (his-2)
  Me3K5-HIST1H3A (his-40): with N6,N6,N6-trimethyl-L-lysine at 5
  Me3K5-HIST1H3A (his-2): with N6,N6,N6-trimethyl-L-lysine at 5
References, PMID: 22777353

4. Core MLL complex methylates H3K4Me2-Nucleosome at the THBS1 gene promoter
Equation: H3K4me2-Nucleosome:THBS1 gene:RUNX1,MeR206,MeR210-RUNX1:CBFB:PRMT1:GATA1:ZFPM1:Core MLL complex:EP300:KAT2B + 2 SAM => 2 SAH + H3K4me3-Nucleosome:THBS1 gene:RUNX1,MeR206,MeR210-RUNX1:CBFB:PRMT1:GATA1:ZFPM1:Core MLL complex:EP300:KAT2B
Location: nucleoplasm
Catalyst: H3K4me2-Nucleosome:THBS1 gene:RUNX1,MeR206,MeR210-RUNX1:CBFB:PRMT1:GATA1:ZFPM1:Core MLL complex:EP300:KAT2B, histone H3K4 methyltransferase activity (active unit: Core MLL complex)
Where:
  H3K4me2-Nucleosome:THBS1 gene:RUNX1,MeR206,MeR210-RUNX1:CBFB:PRMT1:GATA1:ZFPM1:Core MLL complex:EP300:KAT2B = complex of RUNX1,MeR206,MeR210-RUNX1:CBFB:PRMT1:GATA1:ZFPM1:Core MLL complex:EP300:KAT2B, Nucleosome with H3K4me2, Ghost homologue of THBS1 gene
  H3K4me3-Nucleosome:THBS1 gene:RUNX1,MeR206,MeR210-RUNX1:CBFB:PRMT1:GATA1:ZFPM1:Core MLL complex:EP300:KAT2B = complex of RUNX1,MeR206,MeR210-RUNX1:CBFB:PRMT1:GATA1:ZFPM1:Core MLL complex:EP300:KAT2B, Ghost homologue of THBS1 gene, Nucleosome with H3K4me3
References, PMID: 22777353, 19509293

5. Core MLL complex methylates H3K4Me2-Nucleosome at the MIR27A gene promoter
Equation: H3K4me2-Nucleosome:MIR27A gene:RUNX1,MeR206,MeR210-RUNX1:CBFB:PRMT1:GATA1:ZFPM1:Core MLL complex:EP300:KAT2B + 2 SAM => H3K4me3-Nucleosome:MIR27A gene:RUNX1,MeR206,MeR210-RUNX1:CBFB:PRMT1:GATA1:ZFPM1:Core MLL complex:EP300:KAT2B + 2 SAH
Location: nucleoplasm
Catalyst: H3K4me2-Nucleosome:MIR27A gene:RUNX1,MeR206,MeR210-RUNX1:CBFB:PRMT1:GATA1:ZFPM1:Core MLL complex:EP300:KAT2B, histone H3K4 methyltransferase activity (active unit: RUNX1,MeR206,MeR210-RUNX1:CBFB:PRMT1:GATA1:ZFPM1:Core MLL complex:EP300:KAT2B)
Where:
  H3K4me2-Nucleosome:MIR27A gene:RUNX1,MeR206,MeR210-RUNX1:CBFB:PRMT1:GATA1:ZFPM1:Core MLL complex:EP300:KAT2B = complex of RUNX1,MeR206,MeR210-RUNX1:CBFB:PRMT1:GATA1:ZFPM1:Core MLL complex:EP300:KAT2B, Ghost homologue of MIR27A gene, Nucleosome with H3K4me2
  H3K4me3-Nucleosome:MIR27A gene:RUNX1,MeR206,MeR210-RUNX1:CBFB:PRMT1:GATA1:ZFPM1:Core MLL complex:EP300:KAT2B = complex of RUNX1,MeR206,MeR210-RUNX1:CBFB:PRMT1:GATA1:ZFPM1:Core MLL complex:EP300:KAT2B, Ghost homologue of MIR27A gene, Nucleosome with H3K4me3
References, PMID: 22777353

6. Core MLL complex methylates H3K4Me2-Nucleosome at the GP1BA gene promoter
Equation: H3K4me2-Nucleosome:GP1BA gene:RUNX1,MeR206,MeR210-RUNX1:CBFB:PRMT1:GATA1:ZFPM1:Core MLL complex:EP300:KAT2B + 2 SAM => H3K4me3-Nucleosome:GP1BA gene:RUNX1,MeR206,MeR210-RUNX1:CBFB:PRMT1:GATA1:ZFPM1:Core MLL complex:EP300:KAT2B + 2 SAH
Location: nucleoplasm
Catalyst: H3K4me2-Nucleosome:GP1BA gene:RUNX1,MeR206,MeR210-RUNX1:CBFB:PRMT1:GATA1:ZFPM1:Core MLL complex:EP300:KAT2B, histone H3K4 methyltransferase activity (active unit: Core MLL complex)
Where:
  H3K4me2-Nucleosome:GP1BA gene:RUNX1,MeR206,MeR210-RUNX1:CBFB:PRMT1:GATA1:ZFPM1:Core MLL complex:EP300:KAT2B = complex of RUNX1,MeR206,MeR210-RUNX1:CBFB:PRMT1:GATA1:ZFPM1:Core MLL complex:EP300:KAT2B, Nucleosome with H3K4me2, Ghost homologue of GP1BA gene
  H3K4me3-Nucleosome:GP1BA gene:RUNX1,MeR206,MeR210-RUNX1:CBFB:PRMT1:GATA1:ZFPM1:Core MLL complex:EP300:KAT2B = complex of RUNX1,MeR206,MeR210-RUNX1:CBFB:PRMT1:GATA1:ZFPM1:Core MLL complex:EP300:KAT2B, Ghost homologue of GP1BA gene, Nucleosome with H3K4me3
References, PMID: 22777353

Members (16): ash-2, bro-1, cbp-1, elt-2, his-1, his-2, his-40, his-71, htz-1, pcaf-1, prmt-1, rbbp-5, rnt-1, set-16, set-2, wdr-5.1

Name of the pathway: RUNX1 regulates genes involved in megakaryocyte differentiation and platelet function
Reactome R-CEL-8936459; GO: regulation of megakaryocyte differentiation (GO:0045652)

Parent pathway: Transcriptional regulation by RUNX1

References, PMID: 18316480, 11132103, 2196092, 16628190, 20339092, 18855616, 19114653, 21252065, 12588352, 21129147, 20876458, 7787779, 12576332, 22777353, 21725049